Acetyl-CoA biosynthesis in Lactococcus protaetiae

Class: Metabolic intermediate biosynthesis. Proteins placed by automatic annotation (unreviewed entries).

Sub-pathway: acetyl-CoA from acetate
Step 1 of 2: acetate kinase (EC 2.7.2.1). Genes: ackA (FLP15_00665, A0A514Z5S8), ackA (FLP15_00640, A0A514Z624)
  acetate + ATP = acetyl phosphate + ADP [RHEA:11352]
